A KEGG organism pathway
Organism: Martelella sp. AD-3 (Prokaryotes > Bacteria > Alphaproteobacteria > Martelella)
Genes are placed on KEGG's reference pathway by orthology. The organism may not use every step.

Reaction sequence 1 (genes listed for only part of it):
Step 1: Chorismate <=> 4-Hydroxybenzoate. Reaction R01302. No gene is listed for this step.
Step 2: 4-Hydroxybenzoate + all-trans-Polyprenyl diphosphate => 4-Hydroxy-3-polyprenylbenzoate. all-trans-Polyprenyl diphosphate + 4-Hydroxybenzoate <=> 4-Hydroxy-3-polyprenylbenzoate + Diphosphate (R05000, EC 2.5.1.39). Catalysed by 4-hydroxybenzoate polyprenyltransferase: ubiA (AZF01_02045).
Step 3: 4-Hydroxy-3-polyprenylbenzoate => 2-Polyprenylphenol. 2-Polyprenylphenol + CO2 <=> 4-Hydroxy-3-polyprenylbenzoate (R04985, EC 4.1.1.98). Catalysed by 4-hydroxy-3-polyprenylbenzoate decarboxylase: AZF01_15295; flavin prenyltransferase: AZF01_03605.
Step 4: 2-Polyprenylphenol => 2-Polyprenyl-6-hydroxyphenol. Reaction R08768. No gene is listed for this step.
Step 5: 2-Polyprenyl-6-hydroxyphenol => 2-Polyprenyl-6-methoxyphenol. 2-Polyprenyl-6-hydroxyphenol + S-Adenosyl-L-methionine <=> 2-Polyprenyl-6-methoxyphenol + S-Adenosyl-L-homocysteine (R08769, EC 2.1.1.222). Catalysed by 2-polyprenyl-6-hydroxyphenyl methylase / 3-demethylubiquinone-9 3-methyltransferase: AZF01_16950.
Step 6: 2-Polyprenyl-6-methoxyphenol => 2-Methoxy-6-all-trans-polyprenyl-1,4-benzoquinol. 2-Polyprenyl-6-methoxyphenol + Oxygen <=> 2-Methoxy-6-all-trans-polyprenyl-1,4-benzoquinol + H2O (R12658, EC 1.14.13.-). Catalysed by 2-octaprenyl-6-methoxyphenol hydroxylase: AZF01_03360, AZF01_09885.
Step 7: 2-Methoxy-6-all-trans-polyprenyl-1,4-benzoquinol => 5-Methoxy-2-methyl-3-(all-trans-polyprenyl)benzene-1,4-diol. S-Adenosyl-L-methionine + 2-Methoxy-6-all-trans-polyprenyl-1,4-benzoquinol <=> S-Adenosyl-L-homocysteine + 5-Methoxy-2-methyl-3-(all-trans-polyprenyl)benzene-1,4-diol (R09737, EC 2.1.1.201). Catalysed by demethylmenaquinone methyltransferase / 2-methoxy-6-polyprenyl-1,4-benzoquinol methylase: AZF01_13935.
Step 8: 5-Methoxy-2-methyl-3-(all-trans-polyprenyl)benzene-1,4-diol => 3-Demethylubiquinol. Reaction R12067. No gene is listed for this step.
Step 9: 3-Demethylubiquinol => Ubiquinol. S-Adenosyl-L-methionine + 3-Demethylubiquinol <=> S-Adenosyl-L-homocysteine + Ubiquinol (R12657, EC 2.1.1.64). Catalysed by 2-polyprenyl-6-hydroxyphenyl methylase / 3-demethylubiquinone-9 3-methyltransferase: AZF01_16950.

Further reactions:
- Demethylmenaquinol => Menaquinol. Demethylmenaquinol + S-Adenosyl-L-methionine <=> Menaquinol + S-Adenosyl-L-homocysteine (R09736, EC 2.1.1.163). Catalysed by demethylmenaquinone methyltransferase / 2-methoxy-6-polyprenyl-1,4-benzoquinol methylase: AZF01_13935.
- Phylloquinone => Phylloquinol. Phylloquinone + NADH + H+ <=> Phylloquinol + NAD+ (R03816, EC 1.6.5.2). Catalysed by NAD(P)H dehydrogenase (quinone): AZF01_16250; NAD(P)H dehydrogenase (quinone): AZF01_12810; NAD(P)H dehydrogenase (quinone): AZF01_09500.
- Menaquinone => Menaquinol. Menaquinone + H+ + NADH <=> Menaquinol + NAD+ (R02964, EC 1.6.5.2). Catalysed by NAD(P)H dehydrogenase (quinone): AZF01_16250; NAD(P)H dehydrogenase (quinone): AZF01_12810; NAD(P)H dehydrogenase (quinone): AZF01_09500.
- 2-Polyprenyl-6-methoxyphenol + Oxygen <=> 2-Polyprenyl-6-methoxy-1,4-benzoquinone + H2O (R08773, EC 1.14.13.-). Catalysed by 2-octaprenyl-6-methoxyphenol hydroxylase: AZF01_03360, AZF01_09885.
- 2-Polyprenyl-6-methoxy-1,4-benzoquinone + S-Adenosyl-L-methionine <=> 2-Polyprenyl-3-methyl-6-methoxy-1,4-benzoquinone + S-Adenosyl-L-homocysteine (R08774). Catalysed by demethylmenaquinone methyltransferase / 2-methoxy-6-polyprenyl-1,4-benzoquinol methylase: AZF01_13935.

Name of this pathway: Ubiquinone and other terpenoid-quinone biosynthesis - Martelella sp. AD-3
KEGG pathway maad00130
Class: Metabolism > Metabolism of cofactors and vitamins
